Pathway: Carbon fixation in photosynthetic organisms - Staphylococcus simulans
KEGG pathway ssif00710
Organism: Staphylococcus simulans (Prokaryotes > Bacteria > Bacilli > Staphylococcus)
Projected from a reference pathway through KEGG orthologs, so not all of it need apply to this organism.
Class: Metabolism > Energy metabolism

## Reductive pentose phosphate cycle (Calvin cycle) (module M00165, partly present)
1. CO2 + D-Ribulose 1,5-bisphosphate => 3-Phospho-D-glycerate. Reaction R00024. No gene is listed for this step.
2. 3-Phospho-D-glycerate => 3-Phospho-D-glyceroyl phosphate. ATP + 3-Phospho-D-glycerate <=> ADP + 3-Phospho-D-glyceroyl phosphate (R01512, EC 2.7.2.3). Catalysed by phosphoglycerate kinase: pgk (AL483_07605).
3. 3-Phospho-D-glyceroyl phosphate => D-Glyceraldehyde 3-phosphate. D-Glyceraldehyde 3-phosphate + Orthophosphate + NAD+ <=> 3-Phospho-D-glyceroyl phosphate + NADH + H+ (R01061, EC 1.2.1.12, 1.2.1.59). Catalysed by glyceraldehyde 3-phosphate dehydrogenase (phosphorylating): gap (AL483_07610); glyceraldehyde-3-phosphate dehydrogenase (NAD(P)+) (phosphorylating): AL483_03480. Alternatively: D-Glyceraldehyde 3-phosphate + Orthophosphate + NADP+ <=> 3-Phospho-D-glyceroyl phosphate + NADPH + H+ (R01063, EC 1.2.1.59). Catalysed by glyceraldehyde-3-phosphate dehydrogenase (NAD(P)+) (phosphorylating): AL483_03480.
4. D-Glyceraldehyde 3-phosphate <=> Glycerone phosphate (R01015, EC 5.3.1.1). Catalysed by triosephosphate isomerase (TIM): AL483_07600.
5. D-Glyceraldehyde 3-phosphate + Glycerone phosphate => D-Fructose 1,6-bisphosphate. D-Fructose 1,6-bisphosphate <=> Glycerone phosphate + D-Glyceraldehyde 3-phosphate (R01068, EC 4.1.2.13). Catalysed by fructose-bisphosphate aldolase, class I: AL483_11610; fructose-bisphosphate aldolase, class II: fba (AL483_01735).
6. D-Fructose 1,6-bisphosphate => D-Fructose 6-phosphate. D-Fructose 1,6-bisphosphate + H2O <=> D-Fructose 6-phosphate + Orthophosphate (R00762, EC 3.1.3.11). Catalysed by fructose-1,6-bisphosphatase III: AL483_00025.
7. D-Fructose 6-phosphate + D-Glyceraldehyde 3-phosphate <=> D-Erythrose 4-phosphate + D-Xylulose 5-phosphate (R01067, EC 2.2.1.1). Catalysed by transketolase: tkt (AL483_05010).
8. D-Erythrose 4-phosphate + Glycerone phosphate => Sedoheptulose 1,7-bisphosphate. Sedoheptulose 1,7-bisphosphate <=> Glycerone phosphate + D-Erythrose 4-phosphate (R01829, EC 4.1.2.13). Catalysed by fructose-bisphosphate aldolase, class I: AL483_11610; fructose-bisphosphate aldolase, class II: fba.
9. From the product of step 7: D-Erythrose 4-phosphate + D-Fructose 6-phosphate => Sedoheptulose 7-phosphate + D-Glyceraldehyde 3-phosphate. Sedoheptulose 7-phosphate + D-Glyceraldehyde 3-phosphate <=> D-Erythrose 4-phosphate + D-Fructose 6-phosphate (R08575, EC 2.2.1.2). Catalysed by transaldolase: AL483_03055.
10. From the product of step 8: Sedoheptulose 1,7-bisphosphate => Sedoheptulose 7-phosphate. Reaction R01845. No gene is listed for this step.
11. Sedoheptulose 7-phosphate + D-Glyceraldehyde 3-phosphate <=> D-Ribose 5-phosphate + D-Xylulose 5-phosphate (R01641, EC 2.2.1.1). Catalysed by transketolase: tkt.
12. D-Ribose 5-phosphate => D-Ribulose 5-phosphate. Reaction R01056. No gene is listed for this step.
13. From the product of step 11: D-Xylulose 5-phosphate => D-Ribulose 5-phosphate. D-Ribulose 5-phosphate <=> D-Xylulose 5-phosphate (R01529, EC 5.1.3.1). Catalysed by ribulose-phosphate 3-epimerase: AL483_05700.
14. D-Ribulose 5-phosphate => D-Ribulose 1,5-bisphosphate. Reaction R01523. No gene is listed for this step.

## Further reactions
- Oxaloacetate => (S)-Malate. (S)-Malate + NAD+ <=> Oxaloacetate + NADH + H+ (R00342, EC 1.1.1.37). Catalysed by malate dehydrogenase: mdh (AL483_08155).
- Pyruvate => Phosphoenolpyruvate. ATP + Pyruvate + Orthophosphate <=> AMP + Phosphoenolpyruvate + Diphosphate (R00206, EC 2.7.9.1). Catalysed by pyruvate, orthophosphate dikinase: AL483_01365.
- Oxaloacetate => Phosphoenolpyruvate. ATP + Oxaloacetate <=> ADP + Phosphoenolpyruvate + CO2 (R00341, EC 4.1.1.49). Catalysed by phosphoenolpyruvate carboxykinase (ATP): pckA (AL483_03020).

## Other genes on the map
- AL483_00650: ribose 5-phosphate isomerase
